Pathway: Bacterial chemotaxis - Pseudorhodoplanes sinuspersici
KEGG pathway psin02030
Organism: Pseudorhodoplanes sinuspersici (Prokaryotes > Bacteria > Alphaproteobacteria > Pseudorhodoplanes)
Projected from a reference pathway through KEGG orthologs, so not all of it need apply to this organism.
Class: Cellular Processes > Cell motility

Chemotaxis is the process by which cells sense chemical gradients in their environment and then move towards more favorable conditions. In chemotaxis, events at the receptors control autophosphorylation of the CheA histidine kinase, and the phosphohistidine is the substrate for the response regulator CheY, which catalyzes the transfer of the phosphoryl group to a conserved aspartate. The resulting CheY-P can interact with the switch mechanism in the motor. This interaction causes a change in behavior, such as in direction or speed of rotation of flagella.

## Interactions and regulation (reference wiring, genes placed by orthology)
* Key: -> activation, -| inhibition, => induced expression, =| repressed expression, --- binding, -+- dissociation, ..> indirect effect, -/- lost interaction, ... state change.
* CAK95_06030 [cheA]/CAK95_15125 [cheA] -> CAK95_06025 [cheY] group (CAK95_06025 [cheY], CAK95_06035 [cheY], CAK95_13270 [cheY], CAK95_15135 [cheY], CAK95_20860 [cheY]); CAK95_06040 [cheB]/CAK95_15140 [cheB] (phosphorylation)
* CAK95_06040 [cheB]/CAK95_15140 [cheB] -> CAK95_00500 [mcp] group (CAK95_00500 [mcp], CAK95_03940 [mcp], CAK95_04755 [mcp], CAK95_07200 [mcp], CAK95_08825 [mcp], CAK95_09280 [mcp], CAK95_11895 [mcp], CAK95_12550 [mcp], CAK95_24070 [mcp], CAK95_25125 [mcp], CAK95_25135 [mcp], CAK95_25140 [mcp]) (demethylation, inhibition)
* CAK95_00500 [mcp] group -> the complex of CAK95_06055 [cheW]/CAK95_15130 [cheW]/CAK95_25130 [cheW] + CAK95_06030 [cheA]/CAK95_15125 [cheA]
* CAK95_06025 [cheY] group ..> the complex of CAK95_15320 [fliN]/CAK95_21685 [fliN] + CAK95_18205 [fliM] + CAK95_15330 [fliG]
* the complex of CAK95_15320 [fliN]/CAK95_21685 [fliN] + CAK95_18205 [fliM] + CAK95_15330 [fliG] ..> the complex of CAK95_20080 [motA] + CAK95_20085 [motB]
* CAK95_06045 [cheD] -> CAK95_00500 [mcp] group
* CAK95_06050 [cheR]/CAK95_15145 [cheR] -> CAK95_00500 [mcp] group (methylation, inhibition)
* CAK95_13170 [cheZ] -| CAK95_06025 [cheY] group (dephosphorylation)
* CAK95_15320 [fliN]/CAK95_21685 [fliN] -| CAK95_06025 [cheY] group (dephosphorylation)
* Dipeptide -> CAK95_27375 [dppA]

## Genes
* CAK95_00500: hypothetical protein [K03406]
* CAK95_03940: hypothetical protein [K03406]
* CAK95_04755: hypothetical protein [K03406]
* CAK95_07200: hypothetical protein [K03406]
* CAK95_08825: hypothetical protein [K03406]
* CAK95_09280: hypothetical protein [K03406]
* CAK95_11895: hypothetical protein [K03406]
* CAK95_12550: hypothetical protein [K03406]
* CAK95_24070: hypothetical protein [K03406]
* CAK95_25125: hypothetical protein [K03406]
* CAK95_25135: hypothetical protein [K03406]
* CAK95_25140: hypothetical protein [K03406]
* CAK95_27375: ABC transporter substrate-binding protein [K12368]
* CAK95_06030: hypothetical protein [K03407; EC 2.7.13.3]
* CAK95_15125: hybrid sensor histidine kinase/response regulator [K03407; EC 2.7.13.3]
* CAK95_06055: hypothetical protein [K03408]
* CAK95_15130: chemotaxis protein CheW [K03408]
* CAK95_25130: hypothetical protein [K03408]
* CAK95_06025: hypothetical protein [K03413]
* CAK95_06035: hypothetical protein [K03413]
* CAK95_13270: two-component system response regulator [K03413]
* CAK95_15135: two-component system response regulator [K03413]
* CAK95_20860: two-component system response regulator [K03413]
* CAK95_13170: hypothetical protein [K03414]
* CAK95_06040: chemotaxis response regulator protein-glutamate methylesterase [K03412; EC 3.1.1.61, 3.5.1.44]
* CAK95_15140: chemotaxis response regulator protein-glutamate methylesterase [K03412; EC 3.1.1.61, 3.5.1.44]
* CAK95_06045: hypothetical protein [K03411; EC 3.5.1.44]
* CAK95_06050: hypothetical protein [K00575; EC 2.1.1.80]
* CAK95_15145: chemotaxis protein CheR [K00575; EC 2.1.1.80]
* CAK95_15330: flagellar motor switch protein FliG [K02410]
* CAK95_18205: flagellar motor switch protein FliM [K02416]
* CAK95_15320: flagellar motor switch protein FliN [K02417]
* CAK95_21685: hypothetical protein [K02417]
* CAK95_20080: flagellar motor protein PomA [K02556]
* CAK95_20085: hypothetical protein [K02557]
